DTDP-L-rhamnose biosynthesis in Alginatibacterium sediminis

Class: Carbohydrate biosynthesis. Proteins placed by automatic annotation (unreviewed entries).

Member: dTDP-4-dehydrorhamnose 3,5-epimerase (EC 5.1.3.13). Genes: rfbC (DBZ36_18975, A0A420E5X8)
  dTDP-4-dehydro-6-deoxy-alpha-D-glucose = dTDP-4-dehydro-beta-L-rhamnose [RHEA:16969]
Member: dTDP-4-dehydrorhamnose reductase (EC 1.1.1.133). Genes: rfbD (DBZ36_18980, A0A420E5L9), DBZ36_18470 (A0A420E736)
  dTDP-beta-L-rhamnose + NADP(+) = dTDP-4-dehydro-beta-L-rhamnose + NADPH + H(+) [RHEA:21796]
